One subsystem of Gut microbiome atlas model msp_0252, a genome-scale metabolic model of unclassified Ruminiclostridium (metagenomic species pangenome msp_0252): 3 reactions.
The model file names no subsystems; reactions are grouped by the subsystem or pathway that their identifiers have in BiGG, VMH, KEGG or MetaCyc, so a group may be only a fragment of its pathway.

- H2O + trans-2-Enoyl-OPC8-CoA -> 3-Hydroxy-OPC8-CoA in the cytosol. rxn07679 (EC 4.2.1.17, 4.2.1.74), no gene assigned.
- H2O + trans-2-Enoyl-OPC6-CoA -> 3-Hydroxy-OPC6-CoA in the cytosol. rxn07683 (EC 4.2.1.17, 4.2.1.74), no gene assigned.
- H2O + trans-2-Enoyl-OPC4-CoA -> 3-Hydroxy-OPC4-CoA in the cytosol. rxn07687 (EC 4.2.1.17, 4.2.1.74), no gene assigned.

Subsystem: alpha-Linolenic acid metabolism